Organism: Campylorhamphus procurvoides. Proteins placed by automatic annotation (unreviewed entries).

Member: aldose 1-epimerase (EC 5.1.3.3). Genes: Galm (CAMPRO_R11125, A0A851MQI0)
  alpha-D-glucose = beta-D-glucose [RHEA:10264]
  alpha-D-galactose = beta-D-galactose [RHEA:28675]
Member: hexokinase (EC 2.7.1.1); glucokinase (EC 2.7.1.2). Genes: Hk1_1 (CAMPRO_R03685, A0A851M0K8)
  D-glucose + ATP = D-glucose 6-phosphate + ADP + H(+) [RHEA:17825]
  a D-hexose + ATP = a D-hexose 6-phosphate + ADP + H(+) [RHEA:22740]
Member: hexokinase (EC 2.7.1.1); glucokinase (EC 2.7.1.2). Genes: Hk1_0 (CAMPRO_R03683, A0A851M9H8), Hk3 (CAMPRO_R12527, A0A851MH71), Hk2 (CAMPRO_R15218, A0A851N2R5), Gck (CAMPRO_R08982, A0A851N6I3)
  D-glucose + ATP = D-glucose 6-phosphate + ADP + H(+) [RHEA:17825]
  a D-hexose + ATP = a D-hexose 6-phosphate + ADP + H(+) [RHEA:22740]
  D-fructose + ATP = D-fructose 6-phosphate + ADP + H(+) [RHEA:16125]

Pathway: hexose metabolism (carbohydrate metabolism) in Campylorhamphus procurvoides.
